AGORA2 Sphingosinicella microcystinivorans B9: Fatty acid synthesis (part 3 of 3)
Organism: Sphingosinicella microcystinivorans B9
125 reactions and 73 genes.

- ATP + CoA + octadecanoate (n-C18:0) → AMP + Diphosphate + Stearoyl-CoA (n-C18:0CoA) in the cytosol. C180 Fatty Acid Activation (EC 6.2.1.3), encoded by Sphingosinicella_microcystinivorans_B9__.RAST.CDS.144 or Sphingosinicella_microcystinivorans_B9__.RAST.CDS.460 or Sphingosinicella_microcystinivorans_B9__.RAST.CDS.521 or Sphingosinicella_microcystinivorans_B9__.RAST.CDS.636 or Sphingosinicella_microcystinivorans_B9__.RAST.CDS.1646 or Sphingosinicella_microcystinivorans_B9__.RAST.CDS.3519 or Sphingosinicella_microcystinivorans_B9__.RAST.CDS.117 or Sphingosinicella_microcystinivorans_B9__.RAST.CDS.2975 or Sphingosinicella_microcystinivorans_B9__.RAST.CDS.2170 or Sphingosinicella_microcystinivorans_B9__.RAST.CDS.2799 or Sphingosinicella_microcystinivorans_B9__.RAST.CDS.2056 or Sphingosinicella_microcystinivorans_B9__.RAST.CDS.145 or Sphingosinicella_microcystinivorans_B9__.RAST.CDS.918 or Sphingosinicella_microcystinivorans_B9__.RAST.CDS.42 or Sphingosinicella_microcystinivorans_B9__.RAST.CDS.3314 or Sphingosinicella_microcystinivorans_B9__.RAST.CDS.3587 or Sphingosinicella_microcystinivorans_B9__.RAST.CDS.3303 or Sphingosinicella_microcystinivorans_B9__.RAST.CDS.2207 or Sphingosinicella_microcystinivorans_B9__.RAST.CDS.695 or Sphingosinicella_microcystinivorans_B9__.RAST.CDS.141 or Sphingosinicella_microcystinivorans_B9__.RAST.CDS.1068 or Sphingosinicella_microcystinivorans_B9__.RAST.CDS.1017 or Sphingosinicella_microcystinivorans_B9__.RAST.CDS.389.
- ATP + CoA + octadecenoate (n-C18:1) → AMP + Octadecenoyl-CoA (n-C18:1CoA) + Diphosphate in the cytosol. C181 Fatty Acid Activation (EC 6.2.1.3), encoded by Sphingosinicella_microcystinivorans_B9__.RAST.CDS.636 or Sphingosinicella_microcystinivorans_B9__.RAST.CDS.1646 or Sphingosinicella_microcystinivorans_B9__.RAST.CDS.144 or Sphingosinicella_microcystinivorans_B9__.RAST.CDS.460 or Sphingosinicella_microcystinivorans_B9__.RAST.CDS.521 or Sphingosinicella_microcystinivorans_B9__.RAST.CDS.2170 or Sphingosinicella_microcystinivorans_B9__.RAST.CDS.2975 or Sphingosinicella_microcystinivorans_B9__.RAST.CDS.2799 or Sphingosinicella_microcystinivorans_B9__.RAST.CDS.145 or Sphingosinicella_microcystinivorans_B9__.RAST.CDS.2056 or Sphingosinicella_microcystinivorans_B9__.RAST.CDS.3519 or Sphingosinicella_microcystinivorans_B9__.RAST.CDS.117 or Sphingosinicella_microcystinivorans_B9__.RAST.CDS.3587 or Sphingosinicella_microcystinivorans_B9__.RAST.CDS.3303 or Sphingosinicella_microcystinivorans_B9__.RAST.CDS.918 or Sphingosinicella_microcystinivorans_B9__.RAST.CDS.42 or Sphingosinicella_microcystinivorans_B9__.RAST.CDS.3314 or Sphingosinicella_microcystinivorans_B9__.RAST.CDS.141 or Sphingosinicella_microcystinivorans_B9__.RAST.CDS.1068 or Sphingosinicella_microcystinivorans_B9__.RAST.CDS.1017 or Sphingosinicella_microcystinivorans_B9__.RAST.CDS.389 or Sphingosinicella_microcystinivorans_B9__.RAST.CDS.2207 or Sphingosinicella_microcystinivorans_B9__.RAST.CDS.695.
- ATP + CoA + Fatty acid (Anteiso-C15:0) ⇌ fa4coa,Anteiso-C15:0 CoA Anteisopentadecanoyl-CoA + AMP + Diphosphate in the cytosol. fatty-acid--CoA ligase (ANTEISO15) (EC 6.2.1.3), encoded by Sphingosinicella_microcystinivorans_B9__.RAST.CDS.145 or Sphingosinicella_microcystinivorans_B9__.RAST.CDS.2056 or Sphingosinicella_microcystinivorans_B9__.RAST.CDS.2975 or Sphingosinicella_microcystinivorans_B9__.RAST.CDS.2170 or Sphingosinicella_microcystinivorans_B9__.RAST.CDS.2799 or Sphingosinicella_microcystinivorans_B9__.RAST.CDS.117 or Sphingosinicella_microcystinivorans_B9__.RAST.CDS.3519 or Sphingosinicella_microcystinivorans_B9__.RAST.CDS.1646 or Sphingosinicella_microcystinivorans_B9__.RAST.CDS.636 or Sphingosinicella_microcystinivorans_B9__.RAST.CDS.521 or Sphingosinicella_microcystinivorans_B9__.RAST.CDS.460 or Sphingosinicella_microcystinivorans_B9__.RAST.CDS.144 or Sphingosinicella_microcystinivorans_B9__.RAST.CDS.1017 or Sphingosinicella_microcystinivorans_B9__.RAST.CDS.1068 or Sphingosinicella_microcystinivorans_B9__.RAST.CDS.389 or Sphingosinicella_microcystinivorans_B9__.RAST.CDS.141 or Sphingosinicella_microcystinivorans_B9__.RAST.CDS.695 or Sphingosinicella_microcystinivorans_B9__.RAST.CDS.2207 or Sphingosinicella_microcystinivorans_B9__.RAST.CDS.3303 or Sphingosinicella_microcystinivorans_B9__.RAST.CDS.3587 or Sphingosinicella_microcystinivorans_B9__.RAST.CDS.3314 or Sphingosinicella_microcystinivorans_B9__.RAST.CDS.42 or Sphingosinicella_microcystinivorans_B9__.RAST.CDS.918.
- ATP + CoA + Fatty acid (Anteiso-C17:0) ⇌ fa12coa,Anteiso-C17:0 CoA Anteisoheptadecanoyl-CoA + AMP + Diphosphate in the cytosol. fatty-acid--CoA ligase (ANTEISO17) (EC 6.2.1.3), encoded by Sphingosinicella_microcystinivorans_B9__.RAST.CDS.2975 or Sphingosinicella_microcystinivorans_B9__.RAST.CDS.2170 or Sphingosinicella_microcystinivorans_B9__.RAST.CDS.2799 or Sphingosinicella_microcystinivorans_B9__.RAST.CDS.2056 or Sphingosinicella_microcystinivorans_B9__.RAST.CDS.145 or Sphingosinicella_microcystinivorans_B9__.RAST.CDS.3519 or Sphingosinicella_microcystinivorans_B9__.RAST.CDS.117 or Sphingosinicella_microcystinivorans_B9__.RAST.CDS.636 or Sphingosinicella_microcystinivorans_B9__.RAST.CDS.1646 or Sphingosinicella_microcystinivorans_B9__.RAST.CDS.144 or Sphingosinicella_microcystinivorans_B9__.RAST.CDS.460 or Sphingosinicella_microcystinivorans_B9__.RAST.CDS.521 or Sphingosinicella_microcystinivorans_B9__.RAST.CDS.141 or Sphingosinicella_microcystinivorans_B9__.RAST.CDS.1068 or Sphingosinicella_microcystinivorans_B9__.RAST.CDS.1017 or Sphingosinicella_microcystinivorans_B9__.RAST.CDS.389 or Sphingosinicella_microcystinivorans_B9__.RAST.CDS.2207 or Sphingosinicella_microcystinivorans_B9__.RAST.CDS.695 or Sphingosinicella_microcystinivorans_B9__.RAST.CDS.3587 or Sphingosinicella_microcystinivorans_B9__.RAST.CDS.3303 or Sphingosinicella_microcystinivorans_B9__.RAST.CDS.918 or Sphingosinicella_microcystinivorans_B9__.RAST.CDS.3314 or Sphingosinicella_microcystinivorans_B9__.RAST.CDS.42.
- ATP + CoA + Fatty acid (Iso-C14:0) ⇌ AMP + fa1coa,Iso-C14:0 CoA Isotetradecanoyl-CoA + Diphosphate in the cytosol. fatty-acid--CoA ligase (ISO14) (EC 6.2.1.3), encoded by Sphingosinicella_microcystinivorans_B9__.RAST.CDS.144 or Sphingosinicella_microcystinivorans_B9__.RAST.CDS.460 or Sphingosinicella_microcystinivorans_B9__.RAST.CDS.521 or Sphingosinicella_microcystinivorans_B9__.RAST.CDS.636 or Sphingosinicella_microcystinivorans_B9__.RAST.CDS.1646 or Sphingosinicella_microcystinivorans_B9__.RAST.CDS.3519 or Sphingosinicella_microcystinivorans_B9__.RAST.CDS.117 or Sphingosinicella_microcystinivorans_B9__.RAST.CDS.2975 or Sphingosinicella_microcystinivorans_B9__.RAST.CDS.2799 or Sphingosinicella_microcystinivorans_B9__.RAST.CDS.2170 or Sphingosinicella_microcystinivorans_B9__.RAST.CDS.145 or Sphingosinicella_microcystinivorans_B9__.RAST.CDS.2056 or Sphingosinicella_microcystinivorans_B9__.RAST.CDS.918 or Sphingosinicella_microcystinivorans_B9__.RAST.CDS.3314 or Sphingosinicella_microcystinivorans_B9__.RAST.CDS.42 or Sphingosinicella_microcystinivorans_B9__.RAST.CDS.3587 or Sphingosinicella_microcystinivorans_B9__.RAST.CDS.3303 or Sphingosinicella_microcystinivorans_B9__.RAST.CDS.2207 or Sphingosinicella_microcystinivorans_B9__.RAST.CDS.695 or Sphingosinicella_microcystinivorans_B9__.RAST.CDS.141 or Sphingosinicella_microcystinivorans_B9__.RAST.CDS.389 or Sphingosinicella_microcystinivorans_B9__.RAST.CDS.1068 or Sphingosinicella_microcystinivorans_B9__.RAST.CDS.1017.
- ATP + CoA + Fatty acid (Iso-C15:0) ⇌ AMP + fa3coa,Iso-C15:0 CoA Isopentadecanoyl-CoA + Diphosphate in the cytosol. fatty-acid--CoA ligase (ISO15) (EC 6.2.1.3), encoded by Sphingosinicella_microcystinivorans_B9__.RAST.CDS.1068 or Sphingosinicella_microcystinivorans_B9__.RAST.CDS.1017 or Sphingosinicella_microcystinivorans_B9__.RAST.CDS.389 or Sphingosinicella_microcystinivorans_B9__.RAST.CDS.141 or Sphingosinicella_microcystinivorans_B9__.RAST.CDS.695 or Sphingosinicella_microcystinivorans_B9__.RAST.CDS.2207 or Sphingosinicella_microcystinivorans_B9__.RAST.CDS.3303 or Sphingosinicella_microcystinivorans_B9__.RAST.CDS.3587 or Sphingosinicella_microcystinivorans_B9__.RAST.CDS.918 or Sphingosinicella_microcystinivorans_B9__.RAST.CDS.3314 or Sphingosinicella_microcystinivorans_B9__.RAST.CDS.42 or Sphingosinicella_microcystinivorans_B9__.RAST.CDS.2056 or Sphingosinicella_microcystinivorans_B9__.RAST.CDS.145 or Sphingosinicella_microcystinivorans_B9__.RAST.CDS.2975 or Sphingosinicella_microcystinivorans_B9__.RAST.CDS.2799 or Sphingosinicella_microcystinivorans_B9__.RAST.CDS.2170 or Sphingosinicella_microcystinivorans_B9__.RAST.CDS.117 or Sphingosinicella_microcystinivorans_B9__.RAST.CDS.3519 or Sphingosinicella_microcystinivorans_B9__.RAST.CDS.636 or Sphingosinicella_microcystinivorans_B9__.RAST.CDS.1646 or Sphingosinicella_microcystinivorans_B9__.RAST.CDS.521 or Sphingosinicella_microcystinivorans_B9__.RAST.CDS.144 or Sphingosinicella_microcystinivorans_B9__.RAST.CDS.460.
- ATP + CoA + Fatty acid (iso-C16:0) ⇌ AMP + fa6coa,Iso-C16:0 CoA Isohexadecanoyl-CoA + Diphosphate in the cytosol. fatty-acid--CoA ligase (ISO16) (EC 6.2.1.3), encoded by Sphingosinicella_microcystinivorans_B9__.RAST.CDS.3519 or Sphingosinicella_microcystinivorans_B9__.RAST.CDS.117 or Sphingosinicella_microcystinivorans_B9__.RAST.CDS.2975 or Sphingosinicella_microcystinivorans_B9__.RAST.CDS.2799 or Sphingosinicella_microcystinivorans_B9__.RAST.CDS.2170 or Sphingosinicella_microcystinivorans_B9__.RAST.CDS.145 or Sphingosinicella_microcystinivorans_B9__.RAST.CDS.2056 or Sphingosinicella_microcystinivorans_B9__.RAST.CDS.460 or Sphingosinicella_microcystinivorans_B9__.RAST.CDS.144 or Sphingosinicella_microcystinivorans_B9__.RAST.CDS.521 or Sphingosinicella_microcystinivorans_B9__.RAST.CDS.1646 or Sphingosinicella_microcystinivorans_B9__.RAST.CDS.636 or Sphingosinicella_microcystinivorans_B9__.RAST.CDS.2207 or Sphingosinicella_microcystinivorans_B9__.RAST.CDS.695 or Sphingosinicella_microcystinivorans_B9__.RAST.CDS.141 or Sphingosinicella_microcystinivorans_B9__.RAST.CDS.389 or Sphingosinicella_microcystinivorans_B9__.RAST.CDS.1068 or Sphingosinicella_microcystinivorans_B9__.RAST.CDS.1017 or Sphingosinicella_microcystinivorans_B9__.RAST.CDS.3314 or Sphingosinicella_microcystinivorans_B9__.RAST.CDS.42 or Sphingosinicella_microcystinivorans_B9__.RAST.CDS.918 or Sphingosinicella_microcystinivorans_B9__.RAST.CDS.3587 or Sphingosinicella_microcystinivorans_B9__.RAST.CDS.3303.
- ATP + CoA + Fatty acid (Iso-C17:0) ⇌ AMP + fa11coa, Iso-C17:0 CoA Isoheptadecanoyl-CoA + Diphosphate in the cytosol. fatty-acid--CoA ligase (ISO17) (EC 6.2.1.3), encoded by Sphingosinicella_microcystinivorans_B9__.RAST.CDS.1017 or Sphingosinicella_microcystinivorans_B9__.RAST.CDS.1068 or Sphingosinicella_microcystinivorans_B9__.RAST.CDS.389 or Sphingosinicella_microcystinivorans_B9__.RAST.CDS.141 or Sphingosinicella_microcystinivorans_B9__.RAST.CDS.695 or Sphingosinicella_microcystinivorans_B9__.RAST.CDS.2207 or Sphingosinicella_microcystinivorans_B9__.RAST.CDS.3303 or Sphingosinicella_microcystinivorans_B9__.RAST.CDS.3587 or Sphingosinicella_microcystinivorans_B9__.RAST.CDS.42 or Sphingosinicella_microcystinivorans_B9__.RAST.CDS.3314 or Sphingosinicella_microcystinivorans_B9__.RAST.CDS.918 or Sphingosinicella_microcystinivorans_B9__.RAST.CDS.145 or Sphingosinicella_microcystinivorans_B9__.RAST.CDS.2056 or Sphingosinicella_microcystinivorans_B9__.RAST.CDS.2799 or Sphingosinicella_microcystinivorans_B9__.RAST.CDS.2975 or Sphingosinicella_microcystinivorans_B9__.RAST.CDS.2170 or Sphingosinicella_microcystinivorans_B9__.RAST.CDS.117 or Sphingosinicella_microcystinivorans_B9__.RAST.CDS.3519 or Sphingosinicella_microcystinivorans_B9__.RAST.CDS.1646 or Sphingosinicella_microcystinivorans_B9__.RAST.CDS.636 or Sphingosinicella_microcystinivorans_B9__.RAST.CDS.521 or Sphingosinicella_microcystinivorans_B9__.RAST.CDS.460 or Sphingosinicella_microcystinivorans_B9__.RAST.CDS.144.
- Acetoacetyl-CoA + H+ + NADH ⇌ (S)-3-hydroxybutanoyl-CoA(4-) + NAD+ in the cytosol. 3-hydroxyacyl-CoA dehydrogenase (acetoacetyl-CoA) (EC 1.1.1.35), encoded by Sphingosinicella_microcystinivorans_B9__.RAST.CDS.2764 and (Sphingosinicella_microcystinivorans_B9__.RAST.CDS.2764 or Sphingosinicella_microcystinivorans_B9__.RAST.CDS.3305 or Sphingosinicella_microcystinivorans_B9__.RAST.CDS.2865 or Sphingosinicella_microcystinivorans_B9__.RAST.CDS.135).
- (S)-3-hydroxybutanoyl-CoA(4-) ⇌ crotonoyl-CoA(4-) + H2O in the cytosol. 3-hydroxyacyl-CoA dehydratase (3-hydroxybutanoyl-CoA) (EC 4.2.1.17), encoded by Sphingosinicella_microcystinivorans_B9__.RAST.CDS.1429 or Sphingosinicella_microcystinivorans_B9__.RAST.CDS.135 or Sphingosinicella_microcystinivorans_B9__.RAST.CDS.2610 or Sphingosinicella_microcystinivorans_B9__.RAST.CDS.2531 or Sphingosinicella_microcystinivorans_B9__.RAST.CDS.3165 or Sphingosinicella_microcystinivorans_B9__.RAST.CDS.3635 or Sphingosinicella_microcystinivorans_B9__.RAST.CDS.1064 or Sphingosinicella_microcystinivorans_B9__.RAST.CDS.2865 or Sphingosinicella_microcystinivorans_B9__.RAST.CDS.418 or Sphingosinicella_microcystinivorans_B9__.RAST.CDS.3713 or Sphingosinicella_microcystinivorans_B9__.RAST.CDS.419 or Sphingosinicella_microcystinivorans_B9__.RAST.CDS.129 or Sphingosinicella_microcystinivorans_B9__.RAST.CDS.1047 or Sphingosinicella_microcystinivorans_B9__.RAST.CDS.2166 or Sphingosinicella_microcystinivorans_B9__.RAST.CDS.1069 or Sphingosinicella_microcystinivorans_B9__.RAST.CDS.3183 or Sphingosinicella_microcystinivorans_B9__.RAST.CDS.3315 or Sphingosinicella_microcystinivorans_B9__.RAST.CDS.1063 or Sphingosinicella_microcystinivorans_B9__.RAST.CDS.3304 or Sphingosinicella_microcystinivorans_B9__.RAST.CDS.1050 or Sphingosinicella_microcystinivorans_B9__.RAST.CDS.909 or Sphingosinicella_microcystinivorans_B9__.RAST.CDS.1163.
- 3-Oxohexanoyl-CoA + H+ + NADH ⇌ (S)-3-Hydroxyhexanoyl-CoA + NAD+ in the cytosol. 3-hydroxyacyl-CoA dehydrogenase (3-oxohexanoyl-CoA) (EC 1.1.1.35), encoded by (Sphingosinicella_microcystinivorans_B9__.RAST.CDS.135 or Sphingosinicella_microcystinivorans_B9__.RAST.CDS.2865 or Sphingosinicella_microcystinivorans_B9__.RAST.CDS.3305 or Sphingosinicella_microcystinivorans_B9__.RAST.CDS.2764) and Sphingosinicella_microcystinivorans_B9__.RAST.CDS.2764.
- (S)-3-Hydroxyhexanoyl-CoA ⇌ H2O + trans-Hex-2-enoyl-CoA in the cytosol. 3-hydroxyacyl-CoA dehydratase (3-hydroxyhexanoyl-CoA) (EC 4.2.1.17), no gene assigned.
- 3-Oxooctanoyl-CoA + H+ + NADH ⇌ (S)-3-Hydroxyoctanoyl-CoA + NAD+ in the cytosol. 3-hydroxyacyl-CoA dehydrogenase (3-oxooctanoyl-CoA) (EC 1.1.1.35), encoded by Sphingosinicella_microcystinivorans_B9__.RAST.CDS.2764 and (Sphingosinicella_microcystinivorans_B9__.RAST.CDS.2865 or Sphingosinicella_microcystinivorans_B9__.RAST.CDS.3305 or Sphingosinicella_microcystinivorans_B9__.RAST.CDS.135 or Sphingosinicella_microcystinivorans_B9__.RAST.CDS.2764).
- (S)-3-Hydroxyoctanoyl-CoA ⇌ H2O + trans-Oct-2-enoyl-CoA in the cytosol. 3-hydroxyacyl-CoA dehydratase (3-hydroxyoctanoyl-CoA) (EC 4.2.1.17), encoded by Sphingosinicella_microcystinivorans_B9__.RAST.CDS.3183 or Sphingosinicella_microcystinivorans_B9__.RAST.CDS.3315 or Sphingosinicella_microcystinivorans_B9__.RAST.CDS.2166 or Sphingosinicella_microcystinivorans_B9__.RAST.CDS.1069 or Sphingosinicella_microcystinivorans_B9__.RAST.CDS.1063 or Sphingosinicella_microcystinivorans_B9__.RAST.CDS.909 or Sphingosinicella_microcystinivorans_B9__.RAST.CDS.3304 or Sphingosinicella_microcystinivorans_B9__.RAST.CDS.1050 or Sphingosinicella_microcystinivorans_B9__.RAST.CDS.1163 or Sphingosinicella_microcystinivorans_B9__.RAST.CDS.2610 or Sphingosinicella_microcystinivorans_B9__.RAST.CDS.1429 or Sphingosinicella_microcystinivorans_B9__.RAST.CDS.135 or Sphingosinicella_microcystinivorans_B9__.RAST.CDS.3635 or Sphingosinicella_microcystinivorans_B9__.RAST.CDS.2531 or Sphingosinicella_microcystinivorans_B9__.RAST.CDS.3165 or Sphingosinicella_microcystinivorans_B9__.RAST.CDS.2865 or Sphingosinicella_microcystinivorans_B9__.RAST.CDS.1064 or Sphingosinicella_microcystinivorans_B9__.RAST.CDS.1047 or Sphingosinicella_microcystinivorans_B9__.RAST.CDS.129 or Sphingosinicella_microcystinivorans_B9__.RAST.CDS.3713 or Sphingosinicella_microcystinivorans_B9__.RAST.CDS.419 or Sphingosinicella_microcystinivorans_B9__.RAST.CDS.418.
- H+ + NADH + trans-Oct-2-enoyl-CoA → NAD+ + Octanoyl-CoA (n-C8:0CoA) in the cytosol. acyl-CoA dehydrogenase (octanoyl-CoA), reversed (EC 1.3.8.7, 1.3.8.8), encoded by Sphingosinicella_microcystinivorans_B9__.RAST.CDS.3732.
- 3-Oxodecanoyl-CoA + H+ + NADH ⇌ (S)-3-Hydroxydecanoyl-CoA + NAD+ in the cytosol. 3-hydroxyacyl-CoA dehydrogenase (3-oxodecanoyl-CoA) (EC 1.1.1.35), encoded by Sphingosinicella_microcystinivorans_B9__.RAST.CDS.2764 and (Sphingosinicella_microcystinivorans_B9__.RAST.CDS.2764 or Sphingosinicella_microcystinivorans_B9__.RAST.CDS.3305 or Sphingosinicella_microcystinivorans_B9__.RAST.CDS.2865 or Sphingosinicella_microcystinivorans_B9__.RAST.CDS.135).
- (S)-3-Hydroxydecanoyl-CoA ⇌ trans-Dec-2-enoyl-CoA + H2O in the cytosol. 3-hydroxyacyl-CoA dehydratase (3-hydroxydecanoyl-CoA) (EC 4.2.1.17), encoded by Sphingosinicella_microcystinivorans_B9__.RAST.CDS.2531 or Sphingosinicella_microcystinivorans_B9__.RAST.CDS.3165 or Sphingosinicella_microcystinivorans_B9__.RAST.CDS.3635 or Sphingosinicella_microcystinivorans_B9__.RAST.CDS.135 or Sphingosinicella_microcystinivorans_B9__.RAST.CDS.1429 or Sphingosinicella_microcystinivorans_B9__.RAST.CDS.2610 or Sphingosinicella_microcystinivorans_B9__.RAST.CDS.418 or Sphingosinicella_microcystinivorans_B9__.RAST.CDS.3713 or Sphingosinicella_microcystinivorans_B9__.RAST.CDS.419 or Sphingosinicella_microcystinivorans_B9__.RAST.CDS.129 or Sphingosinicella_microcystinivorans_B9__.RAST.CDS.1047 or Sphingosinicella_microcystinivorans_B9__.RAST.CDS.1064 or Sphingosinicella_microcystinivorans_B9__.RAST.CDS.2865 or Sphingosinicella_microcystinivorans_B9__.RAST.CDS.1063 or Sphingosinicella_microcystinivorans_B9__.RAST.CDS.2166 or Sphingosinicella_microcystinivorans_B9__.RAST.CDS.1069 or Sphingosinicella_microcystinivorans_B9__.RAST.CDS.3183 or Sphingosinicella_microcystinivorans_B9__.RAST.CDS.3315 or Sphingosinicella_microcystinivorans_B9__.RAST.CDS.1163 or Sphingosinicella_microcystinivorans_B9__.RAST.CDS.3304 or Sphingosinicella_microcystinivorans_B9__.RAST.CDS.1050 or Sphingosinicella_microcystinivorans_B9__.RAST.CDS.909.
- trans-Dec-2-enoyl-CoA + H+ + NADH → Decanoyl-CoA (n-C10:0CoA) + NAD+ in the cytosol. acyl-CoA dehydrogenase (decanoyl-CoA), reversed (EC 1.3.8.7, 1.3.8.8), encoded by Sphingosinicella_microcystinivorans_B9__.RAST.CDS.3732.
- 3-Oxododecanoyl-CoA + H+ + NADH ⇌ (S)-3-Hydroxydodecanoyl-CoA + NAD+ in the cytosol. 3-hydroxyacyl-CoA dehydrogenase (3-oxododecanoyl-CoA) (EC 1.1.1.35), encoded by Sphingosinicella_microcystinivorans_B9__.RAST.CDS.2764 and (Sphingosinicella_microcystinivorans_B9__.RAST.CDS.2764 or Sphingosinicella_microcystinivorans_B9__.RAST.CDS.3305 or Sphingosinicella_microcystinivorans_B9__.RAST.CDS.2865 or Sphingosinicella_microcystinivorans_B9__.RAST.CDS.135).
- (S)-3-Hydroxydodecanoyl-CoA ⇌ trans-Dodec-2-enoyl-CoA + H2O in the cytosol. 3-hydroxyacyl-CoA dehydratase (3-hydroxydodecanoyl-CoA) (EC 4.2.1.17), encoded by Sphingosinicella_microcystinivorans_B9__.RAST.CDS.419 or Sphingosinicella_microcystinivorans_B9__.RAST.CDS.3713 or Sphingosinicella_microcystinivorans_B9__.RAST.CDS.418 or Sphingosinicella_microcystinivorans_B9__.RAST.CDS.1047 or Sphingosinicella_microcystinivorans_B9__.RAST.CDS.129 or Sphingosinicella_microcystinivorans_B9__.RAST.CDS.1064 or Sphingosinicella_microcystinivorans_B9__.RAST.CDS.2865 or Sphingosinicella_microcystinivorans_B9__.RAST.CDS.2531 or Sphingosinicella_microcystinivorans_B9__.RAST.CDS.3165 or Sphingosinicella_microcystinivorans_B9__.RAST.CDS.3635 or Sphingosinicella_microcystinivorans_B9__.RAST.CDS.2610 or Sphingosinicella_microcystinivorans_B9__.RAST.CDS.1429 or Sphingosinicella_microcystinivorans_B9__.RAST.CDS.135 or Sphingosinicella_microcystinivorans_B9__.RAST.CDS.1163 or Sphingosinicella_microcystinivorans_B9__.RAST.CDS.909 or Sphingosinicella_microcystinivorans_B9__.RAST.CDS.1050 or Sphingosinicella_microcystinivorans_B9__.RAST.CDS.3304 or Sphingosinicella_microcystinivorans_B9__.RAST.CDS.1063 or Sphingosinicella_microcystinivorans_B9__.RAST.CDS.2166 or Sphingosinicella_microcystinivorans_B9__.RAST.CDS.1069 or Sphingosinicella_microcystinivorans_B9__.RAST.CDS.3183 or Sphingosinicella_microcystinivorans_B9__.RAST.CDS.3315.
- trans-Dodec-2-enoyl-CoA + H+ + NADH → Dodecanoyl-CoA (n-C12:0CoA) + NAD+ in the cytosol. acyl-CoA dehydrogenase (dodecanoyl-CoA), reversed (EC 1.3.8.7, 1.3.8.8), encoded by Sphingosinicella_microcystinivorans_B9__.RAST.CDS.3732.
- 3-Oxotetradecanoyl-CoA + H+ + NADH ⇌ (S)-3-Hydroxytetradecanoyl-CoA + NAD+ in the cytosol. 3-hydroxyacyl-CoA dehydrogenase (3-oxotetradecanoyl-CoA) (EC 1.1.1.35), encoded by (Sphingosinicella_microcystinivorans_B9__.RAST.CDS.2764 or Sphingosinicella_microcystinivorans_B9__.RAST.CDS.135 or Sphingosinicella_microcystinivorans_B9__.RAST.CDS.2865 or Sphingosinicella_microcystinivorans_B9__.RAST.CDS.3305) and Sphingosinicella_microcystinivorans_B9__.RAST.CDS.2764.
- (S)-3-Hydroxytetradecanoyl-CoA ⇌ H2O + trans-Tetradec-2-enoyl-CoA in the cytosol. 3-hydroxyacyl-CoA dehydratase (3-hydroxytetradecanoyl-CoA) (EC 4.2.1.17), encoded by Sphingosinicella_microcystinivorans_B9__.RAST.CDS.1063 or Sphingosinicella_microcystinivorans_B9__.RAST.CDS.3315 or Sphingosinicella_microcystinivorans_B9__.RAST.CDS.3183 or Sphingosinicella_microcystinivorans_B9__.RAST.CDS.2166 or Sphingosinicella_microcystinivorans_B9__.RAST.CDS.1069 or Sphingosinicella_microcystinivorans_B9__.RAST.CDS.1163 or Sphingosinicella_microcystinivorans_B9__.RAST.CDS.909 or Sphingosinicella_microcystinivorans_B9__.RAST.CDS.1050 or Sphingosinicella_microcystinivorans_B9__.RAST.CDS.3304 or Sphingosinicella_microcystinivorans_B9__.RAST.CDS.3635 or Sphingosinicella_microcystinivorans_B9__.RAST.CDS.3165 or Sphingosinicella_microcystinivorans_B9__.RAST.CDS.2531 or Sphingosinicella_microcystinivorans_B9__.RAST.CDS.2610 or Sphingosinicella_microcystinivorans_B9__.RAST.CDS.135 or Sphingosinicella_microcystinivorans_B9__.RAST.CDS.1429 or Sphingosinicella_microcystinivorans_B9__.RAST.CDS.1047 or Sphingosinicella_microcystinivorans_B9__.RAST.CDS.129 or Sphingosinicella_microcystinivorans_B9__.RAST.CDS.3713 or Sphingosinicella_microcystinivorans_B9__.RAST.CDS.419 or Sphingosinicella_microcystinivorans_B9__.RAST.CDS.418 or Sphingosinicella_microcystinivorans_B9__.RAST.CDS.2865 or Sphingosinicella_microcystinivorans_B9__.RAST.CDS.1064.
- H+ + NADH + trans-Tetradec-2-enoyl-CoA → NAD+ + Tetradecanoyl-CoA (n-C14:0CoA) in the cytosol. acyl-CoA dehydrogenase (tetradecanoyl-CoA), reversed (EC 1.3.8.7, 1.3.8.8), encoded by Sphingosinicella_microcystinivorans_B9__.RAST.CDS.3732.
- 3-oxopalmitoyl-CoA(4-) + H+ + NADH ⇌ (S)-3-Hydroxyhexadecanoyl-CoA + NAD+ in the cytosol. 3-hydroxyacyl-CoA dehydrogenase (3-oxohexadecanoyl-CoA) (EC 1.1.1.35), encoded by (Sphingosinicella_microcystinivorans_B9__.RAST.CDS.3305 or Sphingosinicella_microcystinivorans_B9__.RAST.CDS.2865 or Sphingosinicella_microcystinivorans_B9__.RAST.CDS.135 or Sphingosinicella_microcystinivorans_B9__.RAST.CDS.2764) and Sphingosinicella_microcystinivorans_B9__.RAST.CDS.2764.
- (S)-3-Hydroxyhexadecanoyl-CoA ⇌ H2O + trans-Hexadec-2-enoyl-CoA in the cytosol. 3-hydroxyacyl-CoA dehydratase (3-hydroxyhexadecanoyl-CoA) (EC 4.2.1.17), encoded by Sphingosinicella_microcystinivorans_B9__.RAST.CDS.1063 or Sphingosinicella_microcystinivorans_B9__.RAST.CDS.3315 or Sphingosinicella_microcystinivorans_B9__.RAST.CDS.3183 or Sphingosinicella_microcystinivorans_B9__.RAST.CDS.2166 or Sphingosinicella_microcystinivorans_B9__.RAST.CDS.1069 or Sphingosinicella_microcystinivorans_B9__.RAST.CDS.1163 or Sphingosinicella_microcystinivorans_B9__.RAST.CDS.3304 or Sphingosinicella_microcystinivorans_B9__.RAST.CDS.1050 or Sphingosinicella_microcystinivorans_B9__.RAST.CDS.909 or Sphingosinicella_microcystinivorans_B9__.RAST.CDS.3635 or Sphingosinicella_microcystinivorans_B9__.RAST.CDS.2531 or Sphingosinicella_microcystinivorans_B9__.RAST.CDS.3165 or Sphingosinicella_microcystinivorans_B9__.RAST.CDS.1429 or Sphingosinicella_microcystinivorans_B9__.RAST.CDS.135 or Sphingosinicella_microcystinivorans_B9__.RAST.CDS.2610 or Sphingosinicella_microcystinivorans_B9__.RAST.CDS.129 or Sphingosinicella_microcystinivorans_B9__.RAST.CDS.1047 or Sphingosinicella_microcystinivorans_B9__.RAST.CDS.418 or Sphingosinicella_microcystinivorans_B9__.RAST.CDS.3713 or Sphingosinicella_microcystinivorans_B9__.RAST.CDS.419 or Sphingosinicella_microcystinivorans_B9__.RAST.CDS.2865 or Sphingosinicella_microcystinivorans_B9__.RAST.CDS.1064.
- H+ + trans-Hexadec-2-enoyl-CoA + NADH → NAD+ + Palmitoyl-CoA (n-C16:0CoA) in the cytosol. acyl-CoA dehydrogenase (hexadecanoyl-CoA), irreversible (EC 1.3.8.7, 1.3.8.8), encoded by Sphingosinicella_microcystinivorans_B9__.RAST.CDS.3732.
- (3S)-3-Hydroxyadipyl-CoA + NAD+ → H+ + NADH + 3-Oxoadipyl-CoA in the cytosol. 3-hydroxyadipyl-CoA dehydrogenase (NADH) (EC 1.1.1.35), encoded by (Sphingosinicella_microcystinivorans_B9__.RAST.CDS.2764 or Sphingosinicella_microcystinivorans_B9__.RAST.CDS.3305 or Sphingosinicella_microcystinivorans_B9__.RAST.CDS.2865 or Sphingosinicella_microcystinivorans_B9__.RAST.CDS.135) and Sphingosinicella_microcystinivorans_B9__.RAST.CDS.2764.
- Acetyl-ACP + H+ + Malonyl-[acyl-carrier protein] → acyl carrier protein + Acetoacetyl-ACP + CO2 in the cytosol. beta-ketoacyl-ACP synthase (EC 2.3.1.41), encoded by Sphingosinicella_microcystinivorans_B9__.RAST.CDS.2890 and Sphingosinicella_microcystinivorans_B9__.RAST.CDS.339.
- Acetoacetyl-ACP + H+ + NADPH ⇌ (3R)-3-Hydroxyacyl-[acyl-carrier protein] + NADP+ in the cytosol. 3-oxoacyl-[acyl-carrier-protein] reductase (n-C4:0) (EC 1.1.1.100), encoded by Sphingosinicella_microcystinivorans_B9__.RAST.CDS.2901 or Sphingosinicella_microcystinivorans_B9__.RAST.CDS.1058 or Sphingosinicella_microcystinivorans_B9__.RAST.CDS.98 or Sphingosinicella_microcystinivorans_B9__.RAST.CDS.341 or Sphingosinicella_microcystinivorans_B9__.RAST.CDS.103 or Sphingosinicella_microcystinivorans_B9__.RAST.CDS.2053 or Sphingosinicella_microcystinivorans_B9__.RAST.CDS.1070 or Sphingosinicella_microcystinivorans_B9__.RAST.CDS.926 or Sphingosinicella_microcystinivorans_B9__.RAST.CDS.3445 or Sphingosinicella_microcystinivorans_B9__.RAST.CDS.3316 or Sphingosinicella_microcystinivorans_B9__.RAST.CDS.3664 or Sphingosinicella_microcystinivorans_B9__.RAST.CDS.3176 or Sphingosinicella_microcystinivorans_B9__.RAST.CDS.3330 or Sphingosinicella_microcystinivorans_B9__.RAST.CDS.972 or Sphingosinicella_microcystinivorans_B9__.RAST.CDS.1046 or Sphingosinicella_microcystinivorans_B9__.RAST.CDS.2072 or Sphingosinicella_microcystinivorans_B9__.RAST.CDS.1687 or Sphingosinicella_microcystinivorans_B9__.RAST.CDS.638 or Sphingosinicella_microcystinivorans_B9__.RAST.CDS.3334 or Sphingosinicella_microcystinivorans_B9__.RAST.CDS.1421 or Sphingosinicella_microcystinivorans_B9__.RAST.CDS.2839 or Sphingosinicella_microcystinivorans_B9__.RAST.CDS.193.